Organism: Oryza sativa ssp. indica
Source: MapMan bin assignment (PLAZA 5.0)

Kinase (2):
OsR498G0714055200.01, OsR498G0307371900.01

Dehydrogenase (1):
OsR498G0307085100.01

Lysine (7):
OsR498G0203639000.01, OsR498G0203653400.01, OsR498G0305559500.01, OsR498G0305765300.01, OsR498G0407846900.01, OsR498G0409122800.01, OsR498G1221897500.01

Bifunctional homoserine dehydrogenase and kinase (2):
OsR498G0815837600.01 OsR498G0917003600.01

Methionine (22):
OsR498G0305472100.01, OsR498G1119622100.01, OsR498G0611500300.01, OsR498G0509569600.01, OsR498G0305270300.01, OsR498G0306040800.01, OsR498G0409461000.01, OsR498G1018656500.01, OsR498G1120151800.01, OsR498G1018655100.01, OsR498G0408213100.01, OsR498G1222139100.01, OsR498G0611976300.01, OsR498G1018745900.01, OsR498G1018737000.01, OsR498G0102074800.01, OsR498G1018736600.01, OsR498G1222138500.01, OsR498G0611712100.01, OsR498G0409461600.01, OsR498G1018655600.01, OsR498G1222073500.01

Threonine (2):
OsR498G0101813200.01, OsR498G0511291300.01

Isoleucine (14):
OsR498G0101665700.01, OsR498G0203903500.01, OsR498G0204275900.01, OsR498G0305514300.01, OsR498G0408430400.01, OsR498G0408432100.01, OsR498G0409065000.01, OsR498G0511327300.01, OsR498G0511380000.01, OsR498G0714425700.01, OsR498G0816607900.01, OsR498G1019047400.01, OsR498G1019142700.01, OsR498G1119725800.01

MapMan bin: Amino acid metabolism > biosynthesis > aspartate family > aspartate-derived amino acids
Identifier: 4.1.2.2
Parent bin: Amino acid metabolism > biosynthesis > aspartate family
Child terms with annotated genes: Amino acid metabolism > biosynthesis > aspartate family > aspartate-derived amino acids > aspartate kinase (2); Amino acid metabolism > biosynthesis > aspartate family > aspartate-derived amino acids > aspartate-semialdehyde dehydrogenase (1); Amino acid metabolism > biosynthesis > aspartate family > aspartate-derived amino acids > lysine (7); Amino acid metabolism > biosynthesis > aspartate family > aspartate-derived amino acids > bifunctional homoserine dehydrogenase and aspartate kinase (2); Amino acid metabolism > biosynthesis > aspartate family > aspartate-derived amino acids > methionine (22); Amino acid metabolism > biosynthesis > aspartate family > aspartate-derived amino acids > threonine (2); Amino acid metabolism > biosynthesis > aspartate family > aspartate-derived amino acids > isoleucine (14)
